Organism: Avicennia marina
Source: MapMan bin assignment (PLAZA 5.0)

Genes assigned to this bin (2):
- MSTRG.16504
- MSTRG.5117

MapMan bin: RNA biosynthesis > RNA polymerase III-dependent transcription > TFIIIc transcription factor complex > component TFC2/YY1
Identifier: 15.4.4.2
Parent bin: RNA biosynthesis > RNA polymerase III-dependent transcription > TFIIIc transcription factor complex
